Adenosylcobalamin biosynthesis in Xenorhabdus cabanillasii

Class: Cofactor biosynthesis. Proteins placed by automatic annotation (unreviewed entries).

Sub-pathway: cob(II)yrinate a,c-diamide from sirohydrochlorin (anaerobic route)
Step 6 of 10: cobalt-precorrin-5B (C(1))-methyltransferase (EC 2.1.1.195). Genes: cbiD (BDD26_3156, A0A3D9UIQ0)
  Co-precorrin-5B + S-adenosyl-L-methionine = Co-precorrin-6A + S-adenosyl-L-homocysteine [RHEA:26285]
Step 10 of 10: cobyrinate a,c-diamide synthase (glutamine-hydrolyzing) (EC 6.3.5.11). Genes: cbiA (BDD26_3159, A0A3D9UG95)
  cob(II)yrinate + 2 L-glutamine + 2 ATP + 2 H2O = cob(II)yrinate a,c diamide + 2 L-glutamate + 2 ADP + 2 phosphate + 2 H(+) [RHEA:26289]

Sub-pathway: adenosylcobalamin from cob(II)yrinate a,c-diamide
Step 2 of 7: corrinoid adenosyltransferase (EC 2.5.1.17). Genes: BDD26_3005 (A0A3D9UFT9)
  2 cob(II)alamin + reduced [electron-transfer flavoprotein] + 2 ATP = 2 adenosylcob(III)alamin + 2 triphosphate + oxidized [electron-transfer flavoprotein] + 3 H(+) [RHEA:28671]
  2 cob(II)yrinate a,c diamide + reduced [electron-transfer flavoprotein] + 2 ATP = 2 adenosylcob(III)yrinate a,c-diamide + 2 triphosphate + oxidized [electron-transfer flavoprotein] + 3 H(+) [RHEA:11528]
Step 5 of 7: adenosylcobinamide-phosphate guanylyltransferase (EC 2.7.7.62); adenosylcobinamide kinase (EC 2.7.1.156). Genes: BDD26_2226 (A0A3D9UGC8)
  adenosylcob(III)inamide phosphate + GTP + H(+) = adenosylcob(III)inamide-GDP + diphosphate [RHEA:22712]
  adenosylcob(III)inamide + GTP = adenosylcob(III)inamide phosphate + GDP + H(+) [RHEA:15765]
  adenosylcob(III)inamide + ATP = adenosylcob(III)inamide phosphate + ADP + H(+) [RHEA:15769]
Step 7 of 7: adenosylcobinamide-GDP ribazoletransferase (EC 2.7.8.26). Genes: cobS (BDD26_2227, A0A3D9UN82)
  alpha-ribazole 5'-phosphate + adenosylcob(III)inamide-GDP = adenosylcob(III)alamin 5'-phosphate + GMP + H(+) [RHEA:23560]
  alpha-ribazole + adenosylcob(III)inamide-GDP = adenosylcob(III)alamin + GMP + H(+) [RHEA:16049]

Sub-pathway: precorrin-2 from uroporphyrinogen III
Step 1 of 1: uroporphyrinogen-III C-methyltransferase (EC 2.1.1.107); precorrin-2 dehydrogenase (EC 1.3.1.76); sirohydrochlorin ferrochelatase (EC 4.99.1.4). Genes: cysG (BDD26_1776, A0A3D9UM24)
  uroporphyrinogen III + 2 S-adenosyl-L-methionine = precorrin-2 + 2 S-adenosyl-L-homocysteine + H(+) [RHEA:32459]
  precorrin-2 + NAD(+) = sirohydrochlorin + NADH + 2 H(+) [RHEA:15613]
  siroheme + 2 H(+) = sirohydrochlorin + Fe(2+) [RHEA:24360]

Not placed at a step:
Member: threonine-phosphate decarboxylase (EC 4.1.1.81). Genes: BDD26_3161 (A0A3D9UFM8)
  O-phospho-L-threonine + H(+) = (R)-1-aminopropan-2-yl phosphate + CO2 [RHEA:11492]
Other members. Genes: BDD26_3151 (A0A3D9UFL9), BDD26_3155 (A0A3D9UFM7), BDD26_3150 (A0A3D9UG76), cbiN (BDD26_3146, A0A3D9UIP1), cobQ (BDD26_3143, A0A3D9UK08), BDD26_3153 (A0A3D9UK19), BDD26_3148 (A0A3D9UNP7), cobD (BDD26_3158, A0A3D9UNQ8), cbiM (BDD26_3147, A0A3D9UQM2), BDD26_3157 (A0A3D9UQN5), BDD26_3154 (A0A3D9UU80)
